# Solute transport > carrier-mediated transport > DMT superfamily > NST-TPT group

Organism: Olea europaea
Source: MapMan bin assignment (PLAZA 5.0)

Solute transport > carrier-mediated transport > DMT superfamily > NST-TPT group > phosphometabolite transporter (TPT/PPT/GPT/XPT) (11):
Oeu005455.1 Oeu007602.1 Oeu012154.1 Oeu020237.1 Oeu021402.1 Oeu021405.1 Oeu023434.1 Oeu025276.1 Oeu034067.3 Oeu040836.1 Oeu041932.1

Solute transport > carrier-mediated transport > DMT superfamily > NST-TPT group > nucleotide sugar transporter (UAfT) (13):
Oeu003963.1, Oeu055884.1, Oeu016619.1, Oeu018051.1, Oeu025322.2, Oeu024197.1, Oeu042680.1, Oeu060158.1, Oeu035498.1, Oeu006391.3, Oeu037625.1, Oeu007496.1, Oeu009894.1

Solute transport > carrier-mediated transport > DMT superfamily > NST-TPT group > nucleotide sugar transporter (UUAT) (9):
Oeu006915.1, Oeu032672.1, Oeu033019.1, Oeu038496.1, Oeu038922.1, Oeu038993.1, Oeu055825.1, Oeu056811.1, Oeu059749.1

Solute transport > carrier-mediated transport > DMT superfamily > NST-TPT group > phosphometabolite transporter (KVAG) (4):
Oeu017293.2, Oeu026149.1, Oeu040423.1, Oeu050915.3

Solute transport > carrier-mediated transport > DMT superfamily > NST-TPT group > nucleotide sugar transporter (URGT/UXT) (7):
Oeu064680.1, Oeu011378.1, Oeu002068.1, Oeu000727.1, Oeu044162.1, Oeu051282.1, Oeu017622.1

Solute transport > carrier-mediated transport > DMT superfamily > NST-TPT group > nucleotide sugar transporter (GONST1/2/3/4) (5):
- Oeu035484.1
- Oeu025913.1
- Oeu009387.1
- Oeu061697.1
- Oeu001496.2

Solute transport > carrier-mediated transport > DMT superfamily > NST-TPT group > nucleotide sugar transporter (UTR1/5) (8):
- Oeu062728.1
- Oeu058524.1
- Oeu040286.1
- Oeu024420.1
- Oeu000625.2
- Oeu059229.1
- Oeu045419.1
- Oeu041008.1

Solute transport > carrier-mediated transport > DMT superfamily > NST-TPT group > nucleotide sugar transporter (UTR6) (1):
Oeu034469.1

Solute transport > carrier-mediated transport > DMT superfamily > NST-TPT group > nucleotide sugar transporter (CSTLP) (3):
Oeu012219.1, Oeu050440.1, Oeu007848.1

Solute transport > carrier-mediated transport > DMT superfamily > NST-TPT group > nucleotide sugar transporter (UTR7) (3):
Oeu008771.1, Oeu033135.1, Oeu056940.1

Solute transport > carrier-mediated transport > DMT superfamily > NST-TPT group > nucleotide sugar transporter (ROCK) (2):
Oeu002173.1, Oeu053549.4

Identifier: 24.2.1.1
Parent bin: Solute transport > carrier-mediated transport > DMT superfamily
Child terms with annotated genes: Solute transport > carrier-mediated transport > DMT superfamily > NST-TPT group > phosphometabolite transporter (TPT/PPT/GPT/XPT) (11); Solute transport > carrier-mediated transport > DMT superfamily > NST-TPT group > nucleotide sugar transporter (UAfT) (13); Solute transport > carrier-mediated transport > DMT superfamily > NST-TPT group > nucleotide sugar transporter (UUAT) (9); Solute transport > carrier-mediated transport > DMT superfamily > NST-TPT group > phosphometabolite transporter (KVAG) (4); Solute transport > carrier-mediated transport > DMT superfamily > NST-TPT group > nucleotide sugar transporter (URGT/UXT) (7); Solute transport > carrier-mediated transport > DMT superfamily > NST-TPT group > nucleotide sugar transporter (GONST1/2/3/4) (5); Solute transport > carrier-mediated transport > DMT superfamily > NST-TPT group > nucleotide sugar transporter (UTR1/5) (8); Solute transport > carrier-mediated transport > DMT superfamily > NST-TPT group > nucleotide sugar transporter (UTR6) (1); Solute transport > carrier-mediated transport > DMT superfamily > NST-TPT group > nucleotide sugar transporter (CSTLP) (3); Solute transport > carrier-mediated transport > DMT superfamily > NST-TPT group > nucleotide sugar transporter (UTR7) (3); Solute transport > carrier-mediated transport > DMT superfamily > NST-TPT group > nucleotide sugar transporter (ROCK) (2)
